Pathway: Carbon fixation in photosynthetic organisms - Sulfurimonas paralvinellae
KEGG pathway spal00710
Organism: Sulfurimonas paralvinellae (Prokaryotes > Bacteria > Campylobacterota > Sulfurimonas)
Derived from the reference map by orthology, which does not show that the pathway is active here.
Class: Metabolism > Energy metabolism

Reductive pentose phosphate cycle (Calvin cycle) (module M00165, partly present):
Step 1: CO2 + D-Ribulose 1,5-bisphosphate => 3-Phospho-D-glycerate. Reaction R00024. No gene is listed for this step.
Step 2: 3-Phospho-D-glycerate => 3-Phospho-D-glyceroyl phosphate. ATP + 3-Phospho-D-glycerate <=> ADP + 3-Phospho-D-glyceroyl phosphate (R01512, EC 2.7.2.3). Catalysed by phosphoglycerate kinase: FM071_01920.
Step 3: 3-Phospho-D-glyceroyl phosphate => D-Glyceraldehyde 3-phosphate. D-Glyceraldehyde 3-phosphate + Orthophosphate + NAD+ <=> 3-Phospho-D-glyceroyl phosphate + NADH + H+ (R01061, EC 1.2.1.12). Catalysed by glyceraldehyde 3-phosphate dehydrogenase (phosphorylating): gap (FM071_01915), gap (FM071_05625).
Step 4: D-Glyceraldehyde 3-phosphate <=> Glycerone phosphate (R01015, EC 5.3.1.1). Catalysed by triosephosphate isomerase (TIM): FM071_01925.
Step 5: D-Glyceraldehyde 3-phosphate + Glycerone phosphate => D-Fructose 1,6-bisphosphate. D-Fructose 1,6-bisphosphate <=> Glycerone phosphate + D-Glyceraldehyde 3-phosphate (R01068, EC 4.1.2.13). Catalysed by fructose-bisphosphate aldolase, class II: fbaA (FM071_08030).
Step 6: D-Fructose 1,6-bisphosphate => D-Fructose 6-phosphate. D-Fructose 1,6-bisphosphate + H2O <=> D-Fructose 6-phosphate + Orthophosphate (R00762, EC 3.1.3.11). Catalysed by fructose-1,6-bisphosphatase I: FM071_05060.
Step 7: D-Fructose 6-phosphate + D-Glyceraldehyde 3-phosphate <=> D-Erythrose 4-phosphate + D-Xylulose 5-phosphate (R01067, EC 2.2.1.1). Catalysed by transketolase: tkt (FM071_01200).
Step 8: D-Erythrose 4-phosphate + Glycerone phosphate => Sedoheptulose 1,7-bisphosphate. Sedoheptulose 1,7-bisphosphate <=> Glycerone phosphate + D-Erythrose 4-phosphate (R01829, EC 4.1.2.13). Catalysed by fructose-bisphosphate aldolase, class II: fbaA.
Step 9: From the product of step 7: D-Erythrose 4-phosphate + D-Fructose 6-phosphate => Sedoheptulose 7-phosphate + D-Glyceraldehyde 3-phosphate. Sedoheptulose 7-phosphate + D-Glyceraldehyde 3-phosphate <=> D-Erythrose 4-phosphate + D-Fructose 6-phosphate (R08575, EC 2.2.1.2). Catalysed by transaldolase: FM071_07910.
Step 10: From the product of step 8: Sedoheptulose 1,7-bisphosphate => Sedoheptulose 7-phosphate. Reaction R01845. No gene is listed for this step.
Step 11: Sedoheptulose 7-phosphate + D-Glyceraldehyde 3-phosphate <=> D-Ribose 5-phosphate + D-Xylulose 5-phosphate (R01641, EC 2.2.1.1). Catalysed by transketolase: tkt.
Step 12: D-Ribose 5-phosphate <=> D-Ribulose 5-phosphate (R01056, EC 5.3.1.6). Catalysed by ribose 5-phosphate isomerase B: rpiB (FM071_04655).
Step 13: From the product of step 11: D-Xylulose 5-phosphate => D-Ribulose 5-phosphate. D-Ribulose 5-phosphate <=> D-Xylulose 5-phosphate (R01529, EC 5.1.3.1). Catalysed by ribulose-phosphate 3-epimerase: rpe (FM071_02110).
Step 14: D-Ribulose 5-phosphate => D-Ribulose 1,5-bisphosphate. Reaction R01523. No gene is listed for this step.

Further reactions:
* Oxaloacetate => (S)-Malate. (S)-Malate + NAD+ <=> Oxaloacetate + NADH + H+ (R00342, EC 1.1.1.37). Catalysed by malate dehydrogenase: mdh (FM071_05185).
* Oxaloacetate => Phosphoenolpyruvate. ATP + Oxaloacetate <=> ADP + Phosphoenolpyruvate + CO2 (R00341, EC 4.1.1.49). Catalysed by phosphoenolpyruvate carboxykinase (ATP): pckA (FM071_02025).
* (S)-Malate <=> Pyruvate + CO2. (S)-Malate + NADP+ <=> Pyruvate + CO2 + NADPH + H+ (R00216, EC 1.1.1.40). Catalysed by malate dehydrogenase (oxaloacetate-decarboxylating)(NADP+): FM071_00780.
